S-adenosylmethioninamine biosynthesis in Klebsiella michiganensis KCTC 1686

Class: Amine and polyamine biosynthesis. Proteins placed by automatic annotation (unreviewed entries).

Sub-pathway: S-adenosylmethioninamine from S-adenosyl-L-methionine
Step 1 of 1: adenosylmethionine decarboxylase (EC 4.1.1.50). Genes: speD (KOX_11105, A0A0H3H8L8)
  S-adenosyl-L-methionine + H(+) = S-adenosyl 3-(methylsulfanyl)propylamine + CO2 [RHEA:15981]
